Organism: Legionella hackeliae. Proteins placed by automatic annotation (unreviewed entries).

Sub-pathway: L-seryl-tRNA(Sec) from L-serine and tRNA(Sec)
Step 1 of 1: serine--tRNA ligase (EC 6.1.1.11). Genes: serS (LHA_0614, A0A0A8USG6)
  tRNA(Ser) + L-serine + ATP = L-seryl-tRNA(Ser) + AMP + diphosphate + H(+) [RHEA:12292]
  tRNA(Sec) + L-serine + ATP = L-seryl-tRNA(Sec) + AMP + diphosphate + H(+) [RHEA:42580]

Pathway: selenocysteinyl-tRNA(Sec) biosynthesis (aminoacyl-trna biosynthesis) in Legionella hackeliae.
